Ligand: COL8A1
Organism: Sus scrofa

Receptors in cell-cell communication lists:
- ITGA1: listed by ConnectomeDB2025; inferred from the human pair; PMID 10666376
- ITGA2: listed by ConnectomeDB2025; inferred from the human pair; PMID 10666376
- ITGB1 (Integrin beta-1): listed by ConnectomeDB2025; inferred from the human pair; PMID 39732719
- SLC4A11: listed by ConnectomeDB2025; inferred from the human pair; PMID 31691803